L-threonine biosynthesis in Pyrobaculum arsenaticum

Class: Amino-acid biosynthesis. Proteins placed by automatic annotation (unreviewed entries).

Sub-pathway: L-threonine from L-aspartate
Step 4 of 5: homoserine kinase (EC 2.7.1.39). Genes: thrB (HC235_00170, A0A7L4P5A4)
  L-homoserine + ATP = O-phospho-L-homoserine + ADP + H(+) [RHEA:13985]
Step 5 of 5: threonine synthase (EC 4.2.3.1). Genes: HC235_00800 (A0A7L4P6R3)
  O-phospho-L-homoserine + H2O = L-threonine + phosphate [RHEA:10840]

Not placed at a step:
Other members. Genes: HC235_00855 (A0A7L4P708)
